GMP biosynthesis in Thermus oshimai JL-2

Class: Purine metabolism. Proteins placed by automatic annotation (unreviewed entries).

Sub-pathway: GMP from XMP (L-Gln route)
Step 1 of 1: GMP synthase (glutamine-hydrolyzing) (EC 6.3.5.2). Genes: guaA (Theos_0652, K7R477)
  XMP + L-glutamine + ATP + H2O = GMP + L-glutamate + AMP + diphosphate + 2 H(+) [RHEA:11680]
